A KEGG organism pathway
Organism: Candidatus Hoaglandella endobia (Prokaryotes > Bacteria > Enterobacteria > Hoaglandella)
Projected from a reference pathway through KEGG orthologs, so not all of it need apply to this organism.

## Reactions
- Thiamin diphosphate => Thiamin triphosphate. Thiamin diphosphate + ADP <=> Thiamin triphosphate + AMP (R11319, EC 2.7.4.3). Catalysed by adenylate kinase: adk (TPER_HE00435).
- [Enzyme]-cysteine + L-Cysteine => [Enzyme]-S-sulfanylcysteine. [Enzyme]-cysteine + L-Cysteine <=> [Enzyme]-S-sulfanylcysteine + L-Alanine (R07460, EC 2.8.1.7). Catalysed by cysteine desulfurase: iscS (TPER_HE00057).

This pathway is Thiamine metabolism - Candidatus Hoaglandella endobia.
KEGG pathway hed00730
Class: Metabolism > Metabolism of cofactors and vitamins
